Organism: Thermococcus gammatolerans EJ3. Proteins placed by automatic annotation (unreviewed entries).

Sub-pathway: L-threonine from L-aspartate
Step 5 of 5: threonine synthase (EC 4.2.3.1). Genes: thrC-1 (TGAM_1809, C5A1P2)
  O-phospho-L-homoserine + H2O = L-threonine + phosphate [RHEA:10840]

Not placed at a step:
Other members. Genes: hom (TGAM_2031, C5A2B4)

Pathway: L-threonine biosynthesis (amino-acid biosynthesis) in Thermococcus gammatolerans EJ3.
